EMBL GEMs Williamwhitmania taraxaci A7P 90m: Central Metabolism
Organism: Williamwhitmania taraxaci A7P 90m
6 reactions and 7 genes.
The model file names no subsystems; reactions are grouped by the subsystem or pathway that their identifiers have in BiGG, VMH, KEGG or MetaCyc, so a group may be only a fragment of its pathway.

- Butanoyl-CoA <=> Isobutyryl-CoA in the cytosol. Isobutyryl-CoA mutase (EC 5.4.99.13), no gene assigned.
- Acetoacetate + Succinyl-CoA => Acetoacetyl-CoA + Succinate in the cytosol. 3-oxoacid CoA-transferase (Succinyl-CoA: acetoacetate) (EC 2.8.3.5), encoded by WP_092436907.1 or WP_092440447.1.
- Menaquinone 8 [cytosol] + Succinate [cytosol] + 2 H+ [periplasm] => Fumarate [cytosol] + 2 H+ [cytosol] + Menaquinol 8 [cytosol]. Fumarate reductase / succinate dehydrogenase (irreversible) (periplasmic, membrane potential dissipating), encoded by WP_092435920.1 and WP_092435922.1 and WP_092435924.1.
- Gamma-hydroxybutyrate + Succinyl-CoA <=> Succinate + 4-Hydroxybutanoyl-CoA in the cytosol. 3-oxoacid CoA-transferase (Succinyl-CoA: 4-hydroxybutanoate), encoded by WP_092440447.1.
- ATP + Phosphate + Pyruvate => AMP + H+ + Phosphoenolpyruvate + Diphosphate in the cytosol. Pyruvate,phosphate dikinase. (EC 2.7.9.1), encoded by WP_092435581.1.
- Vinylacetyl-CoA <=> Crotonoyl-CoA in the cytosol. Vinylacetyl-CoA Delta-isomerase (EC 5.3.3.3), encoded by WP_092440445.1.

Genes: WP_092435920.1, WP_092435922.1, WP_092435924.1, WP_092436907.1, WP_092440447.1, WP_092435581.1, WP_092440445.1